Organism: Terasakiispira papahanaumokuakeensis. Proteins placed by automatic annotation (unreviewed entries).

Sub-pathway: 7,8-diaminononanoate from 8-amino-7-oxononanoate (SAM route)
Step 1 of 1: adenosylmethionine--8-amino-7-oxononanoate transaminase (EC 2.6.1.62). Genes: bioA (BFW38_09945, A0A1E2VAG1)
  (8S)-8-amino-7-oxononanoate + S-adenosyl-L-methionine = S-adenosyl-4-methylsulfanyl-2-oxobutanoate + (7R,8S)-7,8-diammoniononanoate [RHEA:16861]

Sub-pathway: biotin from 7,8-diaminononanoate
Step 1 of 2: dethiobiotin synthase (EC 6.3.3.3). Genes: bioD (BFW38_11445, A0A1E2VAP2)
  (7R,8S)-7,8-diammoniononanoate + CO2 + ATP = (4R,5S)-dethiobiotin + ADP + phosphate + 3 H(+) [RHEA:15805]
Step 2 of 2: biotin synthase (EC 2.8.1.6). Genes: bioB (BFW38_11425, A0A1E2VAQ5)
  (4R,5S)-dethiobiotin + (sulfur carrier)-SH + 2 reduced [2Fe-2S]-[ferredoxin] + 2 S-adenosyl-L-methionine = (sulfur carrier)-H + biotin + 2 5'-deoxyadenosine + 2 L-methionine + 2 oxidized [2Fe-2S]-[ferredoxin] [RHEA:22060]

Not placed at a step:
Member: malonyl-[acyl-carrier protein] O-methyltransferase (EC 2.1.1.197). Genes: bioC (BFW38_11440, A0A1E2VFF9)
  malonyl-[ACP] + S-adenosyl-L-methionine = malonyl-[ACP] methyl ester + S-adenosyl-L-homocysteine [RHEA:17105]
Member: 8-amino-7-oxononanoate synthase (EC 2.3.1.47). Genes: bioF (BFW38_11430, A0A1E2VBJ6)
  6-carboxyhexanoyl-[ACP] + L-alanine + H(+) = (8S)-8-amino-7-oxononanoate + holo-[ACP] + CO2 [RHEA:42288]

Pathway: biotin biosynthesis (cofactor biosynthesis) in Terasakiispira papahanaumokuakeensis.
